Cofactor and Prosthetic Group Biosynthesis in Kitasatospora cheerisanensis KCTC 2395
Subsystem of EMBL GEMs Kitasatospora cheerisanensis KCTC 2395, a genome-scale metabolic model of Kitasatospora cheerisanensis KCTC 2395. It holds 124 reactions and 123 genes.
The model file names no subsystems; reactions are grouped by the subsystem or pathway that their identifiers have in BiGG, VMH, KEGG or MetaCyc, so a group may be only a fragment of its pathway.

1. 4-amino-4-deoxychorismate synthase, EC 2.6.1.85
   Chorismate + L-Glutamine => 4-amino-4-deoxychorismate + L-Glutamate  (cytosol)
   Genes: WP_035864455.1 and WP_035870938.1

2. 4-aminobenzoate synthase, EC 4.1.3.38
   4-amino-4-deoxychorismate => 4-Aminobenzoate + H+ + Pyruvate  (cytosol)
   Genes: WP_084224163.1

3. Dihydropteroate synthase, EC 2.5.1.15
   4-Aminobenzoate + 6-hydroxymethyl-dihydropterin pyrophosphate => Dihydropteroate + Diphosphate  (cytosol)
   Genes: WP_051654020.1 or WP_063750169.1

4. Dihydrofolate synthase, EC 6.3.2.17
   ATP + Dihydropteroate + L-Glutamate => ADP + 7,8-Dihydrofolate + H+ + Phosphate  (cytosol)
   Genes: WP_035871798.1

5. Dihydrofolate reductase, EC 1.5.1.3
   7,8-Dihydrofolate + H+ + NADPH <=> NADP+ + 5,6,7,8-Tetrahydrofolate  (cytosol)

6. 1-deoxy-D-xylulose 5-phosphate synthase, EC 2.2.1.7
   Glyceraldehyde 3-phosphate + H+ + Pyruvate => CO2 + 1-deoxy-D-xylulose 5-phosphate  (cytosol)
   Genes: WP_051653460.1

7. 1-deoxy-D-xylulose reductoisomerase, EC 1.1.1.267
   1-deoxy-D-xylulose 5-phosphate + H+ + NADPH => 2-C-methyl-D-erythritol 4-phosphate + NADP+  (cytosol)
   Genes: WP_035866644.1

8. 2-C-methyl-D-erythritol 4-phosphate cytidylyltransferase, EC 2.7.7.60
   2-C-methyl-D-erythritol 4-phosphate + CTP + H+ => 4-(cytidine 5'-diphospho)-2-C-methyl-D-erythritol + Diphosphate  (cytosol)
   Genes: WP_084223670.1

9. 4-(cytidine 5'-diphospho)-2-C-methyl-D-erythritol kinase, EC 2.7.1.148
   4-(cytidine 5'-diphospho)-2-C-methyl-D-erythritol + ATP => 2-phospho-4-(cytidine 5'-diphospho)-2-C-methyl-D-erythritol + ADP + H+  (cytosol)
   Genes: WP_035865335.1

10. 2-C-methyl-D-erythritol 2,4-cyclodiphosphate synthase, EC 4.6.1.12
   2-phospho-4-(cytidine 5'-diphospho)-2-C-methyl-D-erythritol => 2-C-methyl-D-erythritol 2,4-cyclodiphosphate + CMP  (cytosol)
   Genes: WP_035863840.1

11. 2C-methyl-D-erythritol 2,4 cyclodiphosphate dehydratase
   2-C-methyl-D-erythritol 2,4-cyclodiphosphate + NADH => 1-hydroxy-2-methyl-2-(E)-butenyl 4-diphosphate + H2O + NAD+  (cytosol)
   Genes: WP_035866645.1

12. 1-hydroxy-2-methyl-2-(E)-butenyl 4-diphosphate reductase (dmpp), EC 1.17.1.2
   H+ + 1-hydroxy-2-methyl-2-(E)-butenyl 4-diphosphate + NADH => Dimethylallyl diphosphate + H2O + NAD+  (cytosol)
   Genes: WP_035861395.1 or WP_084223855.1

13. Dimethylallyltranstransferase, EC 2.5.1.1
   Dimethylallyl diphosphate + Isopentenyl diphosphate => Geranyl diphosphate + Diphosphate  (cytosol)
   Genes: WP_035861705.1 or WP_035865147.1 or WP_035870660.1 or WP_035871166.1

14. Geranyltranstransferase, EC 2.5.1.10
   Geranyl diphosphate + Isopentenyl diphosphate => Farnesyl diphosphate + Diphosphate  (cytosol)
   Genes: WP_035865147.1 or WP_035870660.1 or WP_051652891.1 or WP_051653343.1

15. Heme O synthase, EC 2.5.1.-
   Farnesyl diphosphate + H2O + Protoheme => Heme O + Diphosphate  (cytosol)

16. Octaprenyl pyrophosphate synthase, EC 2.5.1.90
   Farnesyl diphosphate + 5 Isopentenyl diphosphate => All-trans-Octaprenyl diphosphate + 5 Diphosphate  (cytosol)
   Genes: WP_035865147.1

17. 1,4-dihydroxy-2-naphthoate octaprenyltransferase
   1,4-Dihydroxy-2-naphthoate + All-trans-Octaprenyl diphosphate => 2-Demethylmenaquinone 8 + CO2 + H+ + Diphosphate  (cytosol)

18. S-adenosylmethione:2-demethylmenaquinone methyltransferase
   2-Demethylmenaquinone 8 + S-Adenosyl-L-methionine => S-Adenosyl-L-homocysteine + H+ + Menaquinone 8  (cytosol)
   Genes: WP_035858504.1

19. Hydroxybenzoate octaprenyltransferase, EC 2.5.1.39
   4-Hydroxybenzoate + All-trans-Octaprenyl diphosphate => 3-Octaprenyl-4-hydroxybenzoate + Diphosphate  (cytosol)

20. Octaprenyl-hydroxybenzoate decarboxylase, EC 4.1.1.98
   3-Octaprenyl-4-hydroxybenzoate + H+ => 2-Octaprenylphenol + CO2  (cytosol)
   Genes: WP_035863647.1

21. 2-Octaprenylphenol hydroxylase
   2-Octaprenylphenol + 0.5 O2 => 2-Octaprenyl-6-hydroxyphenol  (cytosol)
   Genes: WP_035867477.1

22. Isopentenyl-diphosphate D-isomerase, EC 5.3.3.2
   Isopentenyl diphosphate <=> Dimethylallyl diphosphate  (cytosol)
   Genes: WP_035860820.1 or WP_035860918.1

23. 1-hydroxy-2-methyl-2-(E)-butenyl 4-diphosphate reductase (ipdp), EC 1.17.1.2
   H+ + 1-hydroxy-2-methyl-2-(E)-butenyl 4-diphosphate + NADH => H2O + Isopentenyl diphosphate + NAD+  (cytosol)
   Genes: WP_035861395.1 or WP_084223855.1

24. Pyridoxine 5'-phosphate synthase
   1-deoxy-D-xylulose 5-phosphate + NAD+ + O-Phospho-4-hydroxy-L-threonine => CO2 + H+ + 2 H2O + NADH + Pyridoxine 5'-phosphate + Phosphate  (cytosol)

25. Pyridoxine 5'-phosphate oxidase, EC 1.4.3.5
   O2 + Pyridoxine 5'-phosphate => Hydrogen peroxide + Pyridoxal 5'-phosphate  (cytosol)
   Genes: WP_051653595.1 or WP_084223796.1

26. D-alanine transaminase
   D-Alanine + Pyridoxal 5'-phosphate => Pyridoxamine 5'-phosphate + Pyruvate  (cytosol)
   Genes: WP_035858285.1 or WP_035863781.1 or (WP_035858285.1 and WP_035863781.1)

27. Hypothetical enyme, EC 3.1.3.74
   H2O + Pyridoxamine 5'-phosphate => Phosphate + Pyridoxamine  (cytosol)
   Genes: WP_035863023.1

28. Pyridoxamine 5'-phosphate oxidase, EC 1.4.3.5
   H2O + O2 + Pyridoxamine 5'-phosphate => Hydrogen peroxide + Ammonium + Pyridoxal 5'-phosphate  (cytosol)
   Genes: WP_051653595.1 or WP_084223796.1

29. Alanine transaminase
   L-Alanine + Pyridoxal 5'-phosphate => Pyridoxamine 5'-phosphate + Pyruvate  (cytosol)
   Genes: WP_035858285.1 or WP_035863781.1 or (WP_035858285.1 and WP_035863781.1)

30. Pyridoxal 5-phosphate phosphatase, EC 3.1.3.74
   H2O + Pyridoxal 5'-phosphate => Phosphate + Pyridoxal  (cytosol)
   Genes: WP_035863023.1 or WP_035864583.1 or WP_084223752.1

31. Pyridoxal kinase, EC 2.7.1.35
   ATP + Pyridoxal => ADP + H+ + Pyridoxal 5'-phosphate  (cytosol)

32. Pyridoxine 5-phosphate phosphatase, EC 3.1.3.74
   H2O + Pyridoxine 5'-phosphate => Phosphate + Pyridoxine  (cytosol)
   Genes: WP_035863023.1 or WP_084223752.1

33. Thiazole phosphate synthesis
   ATP + L-Cysteine + 1-deoxy-D-xylulose 5-phosphate + L-Tyrosine => 4-Methyl-5-(2-phosphoethyl)-thiazole + L-Alanine + AMP + CO2 + H+ + H2O + Diphosphate + 4-Hydroxy-benzyl alcohol  (cytosol)
   Genes: WP_035861719.1 or WP_035861725.1

34. Thiamine-phosphate diphosphorylase, EC 2.5.1.3
   2-Methyl-4-amino-5-hydroxymethylpyrimidine diphosphate + 4-Methyl-5-(2-phosphoethyl)-thiazole + H+ => Diphosphate + Thiamin monophosphate  (cytosol)
   Genes: WP_035861710.1 or WP_035866481.1

35. Thiamine-phosphate kinase, EC 2.7.4.16
   ATP + Thiamin monophosphate => ADP + Thiamine diphosphate  (cytosol)
   Genes: WP_035866477.1

36. Gamma-glutamylcysteine synthetase, EC 6.3.2.2
   ATP + L-Cysteine + L-Glutamate => ADP + Gamma-L-Glutamyl-L-cysteine + H+ + Phosphate  (cytosol)
   Genes: WP_035874603.1

37. Glutathione synthetase, EC 6.3.2.3
   ATP + Gamma-L-Glutamyl-L-cysteine + Glycine => ADP + Reduced glutathione + H+ + Phosphate  (cytosol)

38. Glutathione oxidoreductase, EC 1.8.1.7
   Oxidized glutathione + H+ + NADPH <=> 2 Reduced glutathione + NADP+  (cytosol)

39. Glutamyl-tRNA synthetase, EC 6.1.1.24
   ATP + L-Glutamate + TRNA (Glu) => AMP + L-Glutamyl-tRNA(Glu) + Diphosphate  (cytosol)

40. Glutamyl-tRNA reductase, EC 1.2.1.70
   L-Glutamyl-tRNA(Glu) + H+ + NADPH => L-Glutamate 1-semialdehyde + NADP+ + TRNA (Glu)  (cytosol)
   Genes: WP_035863697.1

41. Glutamate-1-semialdehyde aminotransferase, EC 5.4.3.8
   L-Glutamate 1-semialdehyde <=> 5-Amino-4-oxopentanoate  (cytosol)
   Genes: WP_035863660.1

42. Porphobilinogen synthase, EC 4.2.1.24
   2 5-Amino-4-oxopentanoate => H+ + 2 H2O + Porphobilinogen  (cytosol)
   Genes: WP_035863693.1

43. Hydroxymethylbilane synthase, EC 4.3.1.8
   H2O + 4 Porphobilinogen => Hydroxymethylbilane + 4 Ammonium  (cytosol)
   Genes: WP_035859645.1 or WP_035860963.1 or WP_035872296.1

44. Uroporphyrinogen-III synthase, EC 4.2.1.75
   Hydroxymethylbilane => H2O + Uroporphyrinogen III  (cytosol)
   Genes: WP_035863149.1 or WP_035863695.1

45. Uroporphyrinogen methyltransferase, EC 2.1.1.107
   2 S-Adenosyl-L-methionine + Uroporphyrinogen III => 2 S-Adenosyl-L-homocysteine + Dihydrosirohydrochlorin + H+  (cytosol)
   Genes: WP_035863149.1 or WP_051652824.1

46. Sirohydrochlorin dehydrogenase (NAD), EC 1.3.1.76
   Dihydrosirohydrochlorin + NAD+ => H+ + NADH + Sirohydrochlorin  (cytosol)
   Genes: WP_051652824.1

47. Sirohydrochlorin ferrochelatase, EC 4.99.1.4
   Fe2+ + Sirohydrochlorin => 3 H+ + Siroheme  (cytosol)
   Genes: WP_051652824.1

48. SHCHD3
   Dihydrosirohydrochlorin + NAD+ => H+ + NADH + Sirohydrochlorin 2  (cytosol)
   Genes: WP_051652824.1

49. Uroporphyrinogen decarboxylase (uroporphyrinogen III), EC 4.1.1.37
   4 H+ + Uroporphyrinogen III => 4 CO2 + Coproporphyrinogen III  (cytosol)
   Genes: WP_035866972.1

50. Coproporphyrinogen oxidase (O2 required), EC 1.3.3.3
   Coproporphyrinogen III + 2 H+ + O2 => 2 CO2 + 2 H2O + Protoporphyrinogen IX  (cytosol)
   Genes: WP_035862696.1 or WP_035866089.1

51. Protoporphyrinogen oxidase (aerobic), EC 1.3.3.4
   1.5 O2 + Protoporphyrinogen IX => 3 H2O + Protoporphyrin  (cytosol)
   Genes: WP_035866129.1 or WP_035866974.1

52. Ferrochelatase, EC 4.99.1.1
   Fe2+ + Protoporphyrin => 2 H+ + Protoheme  (cytosol)
   Genes: WP_035866867.1

53. Oxygen Independent coproporphyrinogen-III oxidase, EC 1.3.99.22
   2 S-Adenosyl-L-methionine + Coproporphyrinogen III => 2 CO2 + 2 5'-Deoxyadenosine + 2 L-Methionine + Protoporphyrinogen IX  (cytosol)
   Genes: WP_035866089.1

54. 5'-deoxyadenosine nuclosidase
   5'-Deoxyadenosine + H2O => 5'-deoxyribose + Adenine  (cytosol)

55. O-Phospho-4-hydroxy-L-threonine:2-oxoglutarate aminotransferase, EC 2.6.1.52
   L-Glutamate + 2-Oxo-3-hydroxy-4-phosphobutanoate <=> 2-Oxoglutarate + O-Phospho-4-hydroxy-L-threonine  (cytosol)
   Genes: WP_035865059.1

56. 4-Hydroxy-L-threonine synthase, EC 4.2.3.1
   H2O + O-Phospho-4-hydroxy-L-threonine => 4-Hydroxy-L-threonine + Phosphate  (cytosol)
   Genes: WP_051653393.1

57. 4-Hydroxy-L-threonine kinase, EC 2.7.1
   4-Hydroxy-L-threonine + ATP => ADP + H+ + O-Phospho-4-hydroxy-L-threonine  (cytosol)

58. S-adenosylmethione:2-demthylmenaquinole methyltransferase (menaquinone 8), EC 2.1.1.163
   2-Demethylmenaquinol 8 + S-Adenosyl-L-methionine => S-Adenosyl-L-homocysteine + H+ + Menaquinol 8  (cytosol)
   Genes: WP_035858504.1 or WP_084224054.1

59. 4-amino-2-methyl-5-phosphomethylpyrimidine synthetase
   5-amino-1-(5-phospho-D-ribosyl)imidazole + H2O => 4-Amino-2-methyl-5-phosphomethylpyrimidine + 2 Formate + 4 H+  (cytosol)
   Genes: WP_035864515.1

60. Phosphomethylpyrimidine kinase, EC 2.7.4.7
   4-Amino-2-methyl-5-phosphomethylpyrimidine + ATP => 2-Methyl-4-amino-5-hydroxymethylpyrimidine diphosphate + ADP  (cytosol)
   Genes: WP_035866481.1

61. 4-amino-2-methyl-5-phosphomethylpyrimidine synthetase
   5-amino-1-(5-phospho-D-ribosyl)imidazole + H2O + NAD+ => 4-Amino-2-methyl-5-phosphomethylpyrimidine + 2 Formate + 3 H+ + NADH  (cytosol)
   Genes: WP_035864515.1

62. 5-amino-6-(5-phosphoribosylamino)uracil reductase, EC 1.1.1.193
   5-Amino-6-(5'-phosphoribosylamino)uracil + H+ + NADPH => 5-Amino-6-(5'-phosphoribitylamino)uracil + NADP+  (cytosol)
   Genes: WP_035866995.1

63. Pyrimidine phosphatase, EC 3.1.3.-
   5-Amino-6-(5'-phosphoribitylamino)uracil + H2O => 4-(1-D-Ribitylamino)-5-aminouracil + Phosphate  (cytosol)

64. Riboflavin synthase, EC 2.5.1.78
   4-(1-D-Ribitylamino)-5-aminouracil + 3,4-dihydroxy-2-butanone 4-phosphate => 6,7-Dimethyl-8-(1-D-ribityl)lumazine + 2 H2O + Phosphate  (cytosol)
   Genes: WP_035859614.1 and WP_035859619.1

65. Riboflavin synthase, EC 2.5.1.9
   2 6,7-Dimethyl-8-(1-D-ribityl)lumazine => 4-(1-D-Ribitylamino)-5-aminouracil + Riboflavin  (cytosol)
   Genes: WP_035859614.1 and WP_035859619.1

66. Riboflavin kinase, EC 2.7.1.26
   ATP + Riboflavin => ADP + FMN + H+  (cytosol)
   Genes: WP_035866680.1 or WP_051653670.1

67. FMN adenylyltransferase, EC 2.7.7.2
   ATP + FMN + H+ => FAD + Diphosphate  (cytosol)
   Genes: WP_035866680.1

68. FMN reductase, EC 1.5.1.42
   FMN + H+ + NADH => Reduced FMN + NAD+  (cytosol)
   Genes: WP_035863259.1 or WP_035867883.1

69. FMN reductase, EC 1.5.1.39
   FMN + H+ + NADPH => Reduced FMN + NADP+  (cytosol)
   Genes: WP_035863259.1

70. Aspartate 1-decarboxylase, EC 4.1.1.15
   L-Aspartate + H+ => Beta-Alanine + CO2  (cytosol)
   Genes: WP_035863757.1 or WP_051652713.1

71. Pantothenate synthase, EC 6.3.2.1
   Beta-Alanine + ATP + (R)-Pantoate => AMP + H+ + (R)-Pantothenate + Diphosphate  (cytosol)
   Genes: WP_035863755.1 or WP_035867323.1

72. Pantothenate kinase, EC 2.7.1.33
   ATP + (R)-Pantothenate => D-4'-Phosphopantothenate + ADP + H+  (cytosol)
   Genes: WP_035863765.1

73. Phosphopantothenate-cysteine ligase, EC 6.3.2.5
   D-4'-Phosphopantothenate + CTP + L-Cysteine => N-((R)-4-Phosphopantothenoyl)-L-cysteine + CMP + H+ + Diphosphate  (cytosol)
   Genes: WP_035859903.1 or WP_035862295.1

74. Phosphopantothenoylcysteine decarboxylase, EC 4.1.1.36
   N-((R)-4-Phosphopantothenoyl)-L-cysteine + H+ => CO2 + Pantetheine 4'-phosphate  (cytosol)
   Genes: WP_035859903.1 or WP_035862295.1

75. Pantetheine-phosphate adenylyltransferase, EC 2.7.7.3
   ATP + H+ + Pantetheine 4'-phosphate => Dephospho-CoA + Diphosphate  (cytosol)
   Genes: WP_035866490.1

76. Dephospho-CoA kinase, EC 2.7.1.24
   ATP + Dephospho-CoA => ADP + CoA + H+  (cytosol)
   Genes: WP_035861392.1

77. L-aspartate oxidase, EC 1.5.99
   L-Aspartate + Fumarate => H+ + Iminoaspartate + Succinate  (cytosol)
   Genes: WP_035863761.1

78. Quinolinate synthase, EC 2.5.1.72
   Dihydroxyacetone phosphate + Iminoaspartate => 2 H2O + Phosphate + Quinolinate  (cytosol)
   Genes: WP_035861851.1

79. Nicotinate-nucleotide diphosphorylase (carboxylating), EC 2.4.2.19
   2 H+ + 5-Phospho-alpha-D-ribose 1-diphosphate + Quinolinate => CO2 + Nicotinate D-ribonucleotide + Diphosphate  (cytosol)
   Genes: WP_035863764.1

80. Biotin synthase, EC 2.8.1.6
   Dethiobiotin + 2 Sulfur <=> Biotin + Hydrogen sulfide  (cytosol)
   Genes: WP_035869580.1

81. Cobinamide adenyltransferase, EC 2.5.1.17
   ATP + Cobinamide + H+ <=> Adenosyl cobinamide + Inorganic triphosphate  (cytosol)
   Genes: WP_035867155.1

82. Cob(I)alamin adenosyltransferase, EC 2.5.1.17
   ATP + Cob(I)alamin + H+ <=> Adenosylcobalamin + Inorganic triphosphate  (cytosol)
   Genes: WP_035867155.1

83. Cobinamide adenyltransferase
   ATP + Cobinamide + H2O => Adenosyl cobinamide + Phosphate + Diphosphate  (cytosol)

84. Cob(I)alamin adenosyltransferase, EC 2.5.1.17
   ATP + Cob(I)alamin + H2O => Adenosylcobalamin + Phosphate + Diphosphate  (cytosol)

85. 3,4-Dihydroxy-2-butanone-4-phosphate synthase, EC 4.1.99.12
   D-Ribulose 5-phosphate => 3,4-dihydroxy-2-butanone 4-phosphate + Formate + H+  (cytosol)
   Genes: WP_035875248.1 or WP_084224023.1

86. Erythrose 4-phosphate dehydrogenase, EC 1.2.1.72
   D-Erythrose 4-phosphate + H2O + NAD+ <=> 4-Phospho-D-erythronate + 2 H+ + NADH  (cytosol)
   Genes: WP_035864133.1

87. Erythronate 4-phosphate (4per) dehydrogenase, EC 1.1.1.290
   4-Phospho-D-erythronate + NAD+ <=> H+ + NADH + 2-Oxo-3-hydroxy-4-phosphobutanoate  (cytosol)

88. FAD reductase, EC 1.5.1.45
   FAD + H+ + NADH => FADH2 + NAD+  (cytosol)
   Genes: WP_035872988.1

89. GDP diphosphokinase, EC 2.7.6.5
   ATP + GDP => AMP + H+ + Guanosine 3',5'-bis(diphosphate)  (cytosol)
   Genes: WP_051653851.1

90. Guanosine-3',5'-bis(diphosphate) 3'-diphosphatase, EC 3.1.7.2
   H2O + Guanosine 3',5'-bis(diphosphate) => GDP + Diphosphate  (cytosol)
   Genes: WP_035865404.1 or WP_051653851.1

91. Glutathione hydralase (periplasmic), EC 3.4.19, 3.4.19.13
   Reduced glutathione + H2O => Cys-Gly + L-Glutamate  (periplasm)
   Genes: WP_035868384.1

92. GTP cyclohydrolase I, EC 3.5.4.16
   GTP + H2O => 2-Amino-4-hydroxy-6-(erythro-1,2,3-trihydroxypropyl)dihydropteridine triphosphate + Formate + H+  (cytosol)
   Genes: WP_035864926.1

93. Dihydroneopterin triphosphate pyrophosphatase, EC 3.6.1.67
   2-Amino-4-hydroxy-6-(erythro-1,2,3-trihydroxypropyl)dihydropteridine triphosphate + H2O => Dihydroneopterin monophosphate + H+ + Diphosphate  (cytosol)
   Genes: WP_035863989.1 or WP_035866806.1 or WP_035867297.1 or WP_084223571.1 or WP_084223922.1

94. Dihydroneopterin monophosphate dephosphorylase, EC 3.6.1.-
   Dihydroneopterin monophosphate + H2O => Dihydroneopterin + Phosphate  (cytosol)
   Genes: WP_035863989.1 or WP_035864042.1 or WP_035866806.1 or WP_051652791.1

95. Dihydroneopterin aldolase reversible, EC 4.1.2.25
   Dihydroneopterin <=> 6-hydroxymethyl dihydropterin + Glycolaldehyde  (cytosol)
   Genes: WP_035872982.1

96. 6-hydroxymethyl-dihydropterin pyrophosphokinase, EC 2.7.6.3
   6-hydroxymethyl dihydropterin + ATP => 6-hydroxymethyl-dihydropterin pyrophosphate + AMP + H+  (cytosol)
   Genes: WP_035864932.1

97. GTP diphosphokinase, EC 2.7.6.5
   ATP + GTP => AMP + Guanosine 3'-diphosphate 5'-triphosphate + H+  (cytosol)
   Genes: WP_035860071.1

98. Guanosine 3'-diphosphate 5'-triphosphate 3'-diphosphatase, EC 3.1.7.2
   Guanosine 3'-diphosphate 5'-triphosphate + H2O => GTP + Diphosphate  (cytosol)
   Genes: WP_035865404.1 or WP_051653851.1

99. Hydroxymethylpyrimidine kinase (ATP), EC 2.7.1.49
   4-Amino-5-hydroxymethyl-2-methylpyrimidine + ATP => 4-Amino-2-methyl-5-phosphomethylpyrimidine + ADP + H+  (cytosol)
   Genes: WP_035866481.1 or WP_051653579.1

100. Isochorismate synthase, EC 5.4.4.2
   Chorismate <=> Isochorismate  (cytosol)
   Genes: WP_035858629.1

101. Isochorismatase, EC 3.3.2.1
   H2O + Isochorismate => 2,3-Dihydro-2,3-dihydroxybenzoate + Pyruvate  (cytosol)
   Genes: WP_035858632.1 or WP_035859427.1

102. 2,3-dihydro-2,3-dihydroxybenzoate dehydrogenase, EC 1.3.1.28
   2,3-Dihydro-2,3-dihydroxybenzoate + NAD+ <=> 2,3-Dihydroxybenzoate + H+ + NADH  (cytosol)
   Genes: WP_035867550.1 or WP_035868340.1

103. 2,3-dihydroxybenzoate adenylate synthase, EC 2.7.7.58
   2,3-Dihydroxybenzoate + ATP + H+ => (2,3-Dihydroxybenzoyl)adenylate + Diphosphate  (cytosol)
   Genes: WP_035858631.1

104. Enterochelin synthase
   3 (2,3-Dihydroxybenzoyl)adenylate + 3 L-seryl-AMP => 6 AMP + Enterochelin + 9 H+  (cytosol)
   Genes: WP_035862947.1

105. Lipoyl(octanoyl) transferase
   H+ + Octanoyl-ACP (n-C8:0ACP) => Acyl carrier protein + Octanoate (protein bound)  (cytosol)
   Genes: WP_084223443.1

106. Lipoate synthase
   [4Fe-4S] iron-sulfur cluster + 2 S-Adenosyl-L-methionine + H+ + NAD+ + Octanoate (protein bound) => [2Fe-2S] iron-sulfur cluster + 2 5'-Deoxyadenosine + 2 Fe2+ + Lipoate (protein bound) + 2 L-Methionine + NADH  (cytosol)
   Genes: WP_035861892.1

107. Biotin synthase
   [2Fe-2S] iron-sulfur cluster + S-Adenosyl-L-methionine + Dethiobiotin => [2Fe-1S] desulfurated iron-sulfur cluster + Biotin + 5'-Deoxyadenosine + H+ + L-Methionine  (cytosol)

108. ISC [2Fe-2S] regeneration
   [2Fe-1S] desulfurated iron-sulfur cluster + IscS with bound sulfur + IscU scaffold protein => 4 H+ + IscS sulfur acceptor protein + IscU with bound [2Fe-2S] cluster  (cytosol)
   Genes: WP_035866384.1 and WP_035867078.1

109. ISC Cysteine desulfuration
   L-Cysteine + IscS sulfur acceptor protein => L-Alanine + IscS with bound sulfur  (cytosol)
   Genes: WP_035866384.1

110. ISC [2Fe-2S] Synthesis II
   FADH2 + 2 Fe2+ + 2 IscS with bound sulfur + IscU with bound [2Fe-2S] cluster => FAD + 6 H+ + 2 IscS sulfur acceptor protein + IscU with two bound [2Fe-2S] clusters  (cytosol)
   Genes: WP_035866384.1 and WP_035867078.1

111. ISC [4Fe-4S] Reduction
   FADH2 + 2 H+ + IscU with two bound [2Fe-2S] clusters => FAD + IscU with bound [4Fe-4S] cluster  (cytosol)
   Genes: WP_035867078.1 or (WP_035866384.1 and WP_035867078.1)

112. ISC [4Fe-4S] Transfer
   4 H+ + IscU with bound [4Fe-4S] cluster => [4Fe-4S] iron-sulfur cluster + IscU scaffold protein  (cytosol)
   Genes: (WP_035861846.1 and WP_035867078.1) or (WP_035866384.1 and WP_035867078.1)

113. ISC [2Fe-2S] Transfer
   4 H+ + IscU with bound [2Fe-2S] cluster => [2Fe-2S] iron-sulfur cluster + IscU scaffold protein  (cytosol)
   Genes: (WP_035861846.1 and WP_035867078.1) or (WP_035866384.1 and WP_035867078.1)

114. 3-methyl-2-oxobutanoate hydroxymethyltransferase, EC 2.1.2.11
   3-Methyl-2-oxobutanoate + H2O + 5,10-Methylenetetrahydrofolate => 2-Dehydropantoate + 5,6,7,8-Tetrahydrofolate  (cytosol)
   Genes: WP_035862012.1

115. 2-dehydropantoate 2-reductase, EC 1.1.1.169
   2-Dehydropantoate + H+ + NADPH => NADP+ + (R)-Pantoate  (cytosol)
   Genes: WP_035866415.1 or WP_035870366.1

116. NAD diphosphatase, EC 3.6.1.9
   H2O + NAD+ => AMP + 2 H+ + NMN  (cytosol)
   Genes: WP_035865739.1 or WP_035873514.1

117. Nicotinamide-nucleotide adenylyltransferase, EC 2.7.7.18
   ATP + H+ + NMN => NAD+ + Diphosphate  (cytosol)
   Genes: WP_035866314.1

118. NAD kinase, EC 2.7.1.23
   ATP + NAD+ => ADP + H+ + NADP+  (cytosol)
   Genes: WP_035867286.1

119. NAD nucleosidase, EC 3.5.1.-
   H2O + NAD+ => ADPribose + H+ + Nicotinamide  (cytosol)

120. Nicotinamidase, EC 3.5.1.19
   H2O + Nicotinamide => Nicotinate + Ammonium  (cytosol)
   Genes: WP_035859427.1 or WP_035863073.1 or WP_035864117.1

121. Nicotinic acid mononucleotide pyrophosphorylase, EC 6.3.4.21
   ATP + H2O + Nicotinate + 5-Phospho-alpha-D-ribose 1-diphosphate => ADP + Nicotinate D-ribonucleotide + Phosphate + Diphosphate  (cytosol)
   Genes: WP_035863071.1

122. NAD synthase (nh3), EC 6.3.1.5
   ATP + Deamino-NAD+ + Ammonium => AMP + H+ + NAD+ + Diphosphate  (cytosol)
   Genes: WP_035862002.1

123. Ribosylnicotinamide kinase, EC 2.7.1.22
   ATP + N Ribosylnicotinamide C11H15N2O5 => ADP + H+ + NMN  (cytosol)
   Genes: WP_035866314.1 or WP_035867583.1

124. (L-seryl)adenylate synthase
   ATP + H+ + L-Serine <=> Diphosphate + L-seryl-AMP  (cytosol)
   Genes: WP_051652673.1 or WP_084224067.1